Alanine and Aspartate Metabolism in Deinococcus soli Cha et al 2016 N5
Subsystem of EMBL GEMs Deinococcus soli Cha et al 2016 N5, a genome-scale metabolic model of Deinococcus soli Cha et al 2016 N5. It holds 6 reactions and 9 genes.
The model file names no subsystems; reactions are grouped by the subsystem or pathway that their identifiers have in BiGG, VMH, KEGG or MetaCyc, so a group may be only a fragment of its pathway.

reaction | equation | compartment | EC | gene rule | PMID
Alanine racemase | L-Alanine <=> D-Alanine | cytosol | 5.1.1.1 | WP_046842671.1 | -
L-alanine transaminase | 2-Oxoglutarate + L-Alanine <=> L-Glutamate + Pyruvate | cytosol | 2.6.1.2 | WP_052751110.1 | -
Aspartate transaminase | 2-Oxoglutarate + L-Aspartate <=> L-Glutamate + Oxaloacetate | cytosol | 2.6.1.1 | WP_046842423.1 or WP_046842720.1 or WP_046844280.1 or WP_081424490.1 | -
E L-alanine-alpha-keto acid aminotransferase | L-Alanine + Oxaloacetate <=> L-Aspartate + Pyruvate | cytosol | 2.6.1.12 | WP_046842773.1 | -
L-aspartate oxidase | L-Aspartate + H2O + O2 => Hydrogen peroxide + Ammonium + Oxaloacetate | cytosol | 1.4.3.2 | WP_046844865.1 | -
L-asparaginase | L-Asparagine + H2O => L-Aspartate + Ammonium | cytosol | 3.5.1.38 | WP_046843556.1 | -

Genes: WP_046842671.1, WP_052751110.1, WP_046843556.1, WP_046844865.1, WP_046842423.1, WP_046842720.1, WP_046844280.1, WP_081424490.1, WP_046842773.1